Organism: Chlamydomonas reinhardtii
Source: MapMan bin assignment (MapMan 3, JGI v5.5)

Trehalase (7):
- CHLRE_03g195550v5 (uncharacterized protein)
- CHLRE_03g195600v5 (uncharacterized protein)
- CHLRE_08g362200v5 (uncharacterized protein)
- CHLRE_08g362250v5 (uncharacterized protein)
- CHLRE_08g362300v5 (uncharacterized protein)
- CHLRE_08g362350v5 (uncharacterized protein)
- CHLRE_08g362400v5 (uncharacterized protein)

TPS (2):
- CHLRE_16g662350v5 (uncharacterized protein)
- CHLRE_16g686200v5 (uncharacterized protein)

Potential (1):
- CHLRE_06g278221v5 (uncharacterized protein)

TPP (1):
CHLRE_12g497750v5

MapMan bin: minor CHO metabolism > trehalose
Identifier: 3.2
Parent bin: minor CHO metabolism
Child terms with annotated genes: minor CHO metabolism > trehalose > trehalase (7); minor CHO metabolism > trehalose > TPS (2); minor CHO metabolism > trehalose > potential TPS/TPP;minor CHO metabolism (1); minor CHO metabolism > trehalose > TPP (1)
